N(7)-methylguanine-tRNA biosynthesis in Caulobacter vibrioides OR37

Class: tRNA modification. Proteins placed by automatic annotation (unreviewed entries).

Member: tRNA (guanine(46)-N(7))-methyltransferase (EC 2.1.1.33). Genes: trmB (OR37_01700, R0D1U6)
  guanosine(46) in tRNA + S-adenosyl-L-methionine = N(7)-methylguanosine(46) in tRNA + S-adenosyl-L-homocysteine [RHEA:42708]
